A KEGG organism pathway
Organism: Agrobacterium vaccinii (Prokaryotes > Bacteria > Alphaproteobacteria > Agrobacterium)
Genes are placed on KEGG's reference pathway by orthology. The organism may not use every step.

Genes:
* fliE (HRR99_01935): flagellar hook-basal body complex protein FliE [K02408]
* fliF (HRR99_01705): flagellar M-ring protein FliF [K02409]
* fliG (HRR99_01575): flagellar motor switch protein FliG [K02410]
* fliI (HRR99_01550): flagellar protein export ATPase FliI [K02412; EC 7.4.2.8]
* HRR99_01905: flagellar basal body-associated FliL family protein [K02415]
* HRR99_01565: flagellar motor switch protein FliM [K02416]
* fliN (HRR99_01570): flagellar motor switch protein FliN [K02417]
* fliP (HRR99_01900): flagellar type III secretion system pore protein FliP [K02419]
* fliQ (HRR99_01805): flagellar biosynthetic protein FliQ [K02420]
* fliR (HRR99_01875): flagellar type III secretion system protein FliR [K02421]
* flhA (HRR99_01870): flagellar biosynthesis protein FlhA [K02400]
* flhB (HRR99_01580): flagellar biosynthesis protein FlhB [K02401]
* flgA (HRR99_01925): flagellar basal body P-ring formation protein FlgA [K02386]
* flgB (HRR99_01945): flagellar basal body rod protein FlgB [K02387]
* flgC (HRR99_01940): flagellar basal body rod protein FlgC [K02388]
* flgD (HRR99_01800): flagellar hook assembly protein FlgD [K02389]
* HRR99_01775: flagellar hook protein FlgE [K02390]
* flgF (HRR99_01555): flagellar basal-body rod protein FlgF [K02391]
* flgG (HRR99_01930): flagellar basal-body rod protein FlgG [K02392]
* HRR99_01910: flagellar basal body L-ring protein FlgH [K02393]
* HRR99_01920: flagellar basal body P-ring protein FlgI [K02394]
* HRR99_01885: rod-binding protein [K02395]
* flgK (HRR99_01780): flagellar hook-associated protein FlgK [K02396]
* HRR99_01785: flagellar hook-associated family protein [K02397]
* HRR99_01725: flagellin [K02406]
* HRR99_01730: flagellin [K02406]
* HRR99_01735: flagellin [K02406]
* HRR99_01740: flagellin [K02406]
* HRR99_10475: flagellin [K02406]
* motA (HRR99_01560): flagellar motor stator protein MotA [K02556]
* HRR99_01750: MotB family protein [K02557]
* HRR99_01755: chemotaxis protein [K10564]
* HRR99_01760: flagellar hook-length control protein FliK [K10565]
* HRR99_21380: amino acid ABC transporter substrate-binding protein [K02424]
* rpoD (HRR99_10310): RNA polymerase sigma factor RpoD [K03086]
* rpoN (HRR99_00070): RNA polymerase factor sigma-54 [K03092]

Name of this pathway: Flagellar assembly - Agrobacterium vaccinii
KEGG pathway avq02040
Class: Cellular Processes > Cell motility
